Gut microbiome atlas model msp_1215: Citrate cycle (TCA cycle)
Organism: unclassified Porphyromonas (metagenomic species pangenome msp_1215)
7 reactions.
The model file names no subsystems; reactions are grouped by the subsystem or pathway that their identifiers have in BiGG, VMH, KEGG or MetaCyc, so a group may be only a fragment of its pathway.

- NAD + L-Malate <=> NADH + Oxaloacetate + H+ in the cytosol. (S)-malate:NAD+ oxidoreductase (EC 1.1.1.37), no gene assigned.
- ATP + Pyruvate + H2CO3 <=> ADP + Phosphate + Oxaloacetate + H+ in the cytosol. Pyruvate:carbon-dioxide ligase (ADP-forming) (EC 6.4.1.1), no gene assigned.
- L-Malate <=> H2O + Fumarate in the cytosol. (S)-Malate hydro-lyase (EC 4.2.1.2), no gene assigned.
- Succinate + Q <=> Fumarate + QH2 in the cytosol. Succinate:ubiquinone oxidoreductase (EC 1.3.5.1), no gene assigned.
- Citrate <=> H2O + cis-Aconitate in the cytosol. citrate hydro-lyase (EC 4.2.1.3, 4.2.1.4), no gene assigned.
- Isocitrate <=> H2O + cis-Aconitate in the cytosol. isocitrate hydro-lyase (EC 4.2.1.3), no gene assigned.
- CoA + 2-Oxoglutarate + 2 Oxidizedferredoxin => CO2 + 2 H+ + Succinyl-CoA + 2 Reducedferredoxin in the cytosol. 2-oxoglutarate:ferredoxin oxidoreductase (decarboxylating) (EC 1.2.7.3), no gene assigned.